One subsystem of Minicystis-rosea (paromita98/RECONSTRUCTION-OF-GENOME-SCALE-METABOLIC-MODEL), a genome-scale metabolic model of Minicystis rosea: 5 reactions and 1 gene.

1. ATP:nicotinamide-nucleotide adenylyltransferase, EC 2.7.7.18
   ATP + Nicotinamide ribonucleotide <=> NAD + PPi  (cytosol)

2. Nicotinate-nucleotide:pyrophosphate phosphoribosyltransferase (carboxylating), EC 2.4.2.19
   H+ + PRPP + Quinolinate => CO2 + PPi + Nicotinate ribonucleotide  (cytosol)

3. ATP:nicotinamide-nucleotide adenylyltransferase, EC 2.7.7.18
   ATP + Nicotinate ribonucleotide <=> PPi + Deamido-NAD  (cytosol)

4. deamido-NAD+:ammonia ligase (AMP-forming), EC 6.3.5.1
   NH3 + ATP + Deamido-NAD => 2 H+ + NAD + AMP + PPi  (cytosol)
   Genes: NZ_CP016211_1_10761219_10762934

5. Deamido-NAD+:L-glutamine amido-ligase (AMP-forming), EC 6.3.5.1
   H2O + ATP + L-Glutamine + Deamido-NAD => 2 H+ + NAD + L-Glutamate + AMP + PPi  (cytosol)
   Genes: NZ_CP016211_1_10761219_10762934

Subsystem: NAD biosynthesis from 2-amino-3-carboxymuconate semialdehyde